MapMan bin: Solute transport > primary active transport > P-type ATPase superfamily > P3 family > P3A-type proton-translocating ATPase (AHA)
Species: Petunia axillaris
Database: MapMan bin assignment (PLAZA 5.0)
Identifier: 24.1.2.3.1
Parent bin: Solute transport > primary active transport > P-type ATPase superfamily > P3 family

Genes assigned to this bin (14):
Peaxi162Scf00253g00224, Peaxi162Scf00177g00620, Peaxi162Scf01054g00032, Peaxi162Scf00574g00092, Peaxi162Scf00287g01112, Peaxi162Scf00451g00912, Peaxi162Scf00346g00215, Peaxi162Scf00689g00558, Peaxi162Scf00253g00217, Peaxi162Scf00287g01221, Peaxi162Scf00177g00915, Peaxi162Scf00009g00434, Peaxi162Scf00332g00341, Peaxi162Scf00347g00332
